One subsystem of EMBL GEMs Cryobacterium arcticum PAMC 27867, a genome-scale metabolic model of Cryobacterium arcticum PAMC 27867: 40 reactions and 1 gene.
The model file names no subsystems; reactions are grouped by the subsystem or pathway that their identifiers have in BiGG, VMH, KEGG or MetaCyc, so a group may be only a fragment of its pathway.

reaction | equation | compartment | EC | gene rule | PMID
LalaDgluMdap (tripeptide) transport via diffusion (extracellular to periplasm) | L-alanine-D-glutamate-meso-2,6-diaminoheptanedioate [extracellular space] <-> L-alanine-D-glutamate-meso-2,6-diaminoheptanedioate [periplasm] | several | - | - | -
N-Acetyl-D-glucosamine transport via diffusion (extracellular to periplasm) | N-Acetyl-D-glucosamine [extracellular space] <-> N-Acetyl-D-glucosamine [periplasm] | several | - | - | -
D-alanyl-D-alanine (DalaDala) transport via diffusion (extracellular to periplasm) | D-Alanyl-D-alanine [extracellular space] <-> D-Alanyl-D-alanine [periplasm] | several | - | - | -
GlcNAc-anhMurNAc transport via diffusion (extracellular to periplasm) | N-Acetyl-D-glucosamine(anhydrous)N-Acetylmuramic acid [extracellular space] <-> N-Acetyl-D-glucosamine(anhydrous)N-Acetylmuramic acid [periplasm] | several | - | - | -
Arbutin transport via diffusion (extracellular to periplasm) | Arbutin [extracellular space] -> Arbutin [periplasm] | several | - | - | -
Arsenite transport via diffusion (extracellular to periplasm) | Arsenite [extracellular space] <-> Arsenite [periplasm] | several | - | - | -
Cadmium (Cd+2) transport via diffusion (extracellular to periplasm) | Cadmium [extracellular space] <-> Cadmium [periplasm] | several | - | - | -
L-Cysteinylglycine transport via diffusion (extracellular to periplasm) | Cys-Gly [extracellular space] <-> Cys-Gly [periplasm] | several | - | - | -
Citrate transport via diffusion (extracellular to periplasm) | Citrate [extracellular space] <-> Citrate [periplasm] | several | - | - | -
Cobalt (Co+2) transport via diffusion (extracellular to periplasm) | Co2+ [extracellular space] <-> Co2+ [periplasm] | several | - | - | -
L-carnitine transport via diffusion (extracellular to periplasm) | L-Carnitine [extracellular space] <-> L-Carnitine [periplasm] | several | - | - | -
Copper (Cu+2) transport via diffusion (extracellular to periplasm) | Cu2+ [extracellular space] <-> Cu2+ [periplasm] | several | - | - | -
L-cysteine transport via diffusion (extracellular to periplasm) | L-Cysteine [extracellular space] <-> L-Cysteine [periplasm] | several | - | - | -
D-Alanine transport via diffusion (extracellular to periplasm) | D-Alanine [extracellular space] <-> D-Alanine [periplasm] | several | - | - | -
D-arabinose transport via diffusion (extracellular to periplasm) | D Arabinose [extracellular space] <-> D Arabinose [periplasm] | several | - | WP_066599830.1 | -
Decanoate transport via diffusion (extracellular to periplasm) | Decanoate (n-C10:0) [extracellular space] <-> Decanoate (n-C10:0) [periplasm] | several | - | - | -
Ethanesulfonate transport via diffusion (extracellular to periplasm) | Ethanesulfonate [extracellular space] <-> Ethanesulfonate [periplasm] | several | - | - | -
Iron (II) transport via diffusion (extracellular to periplasm) | Fe2+ [extracellular space] <-> Fe2+ [periplasm] | several | - | - | -
Glycine betaine transport via diffusion (extracellular to periplasm) | Glycine betaine [extracellular space] <-> Glycine betaine [periplasm] | several | - | - | -
Glycerol-3-phosphate transport via diffusion (extracellular to periplasm) | Glycerol 3-phosphate [extracellular space] <-> Glycerol 3-phosphate [periplasm] | several | - | - | -
H2O transport via diffusion (extracellular to periplasm) | H2O [extracellular space] <-> H2O [periplasm] | several | - | none (spontaneous) | -
L-histidine transport via diffusion (extracellular to periplasm) | L-Histidine [extracellular space] <-> L-Histidine [periplasm] | several | - | - | -
Hexanoate transport via diffusion (extracellular to periplasm) | Hexanoate (n-C6:0) [extracellular space] <-> Hexanoate (n-C6:0) [periplasm] | several | - | - | -
Isethionate transport via diffusion (extracellular to periplasm) | Isethionic acid [extracellular space] <-> Isethionic acid [periplasm] | several | - | - | -
Magnesium (Mg+2) transport via diffusion (extracellular to periplasm) | Magnesium [extracellular space] <-> Magnesium [periplasm] | several | - | - | -
Ammonia transport via diffusion (extracellular to periplasm) | Ammonium [extracellular space] <-> Ammonium [periplasm] | several | - | none (spontaneous) | -
Nitrate transport via diffusion (extracellular to periplasm) | Nitrate [extracellular space] <-> Nitrate [periplasm] | several | - | - | -
Octanoate transport via diffusion (extracellular to periplasm) | Octanoate (n-C8:0) [extracellular space] <-> Octanoate (n-C8:0) [periplasm] | several | - | - | -
Phosphonate transport via diffusion (extracellular to periplasm) | Phosphonate [extracellular space] <-> Phosphonate [periplasm] | several | - | - | -
L-Prolinylglycine transport via diffusion (extracellular to periplasm) | L-Prolinylglycine [extracellular space] <-> L-Prolinylglycine [periplasm] | several | - | - | -
Putrescine transport via diffusion (extracellular to periplasm) | Putrescine [extracellular space] <-> Putrescine [periplasm] | several | - | - | -
Raffinose transport transport via diffusion extracellular to periplasm | Raffinose [extracellular space] <-> Raffinose [periplasm] | several | - | WP_066599830.1 | -
Ribose transport via diffusion (extracellular to periplasm) | D-Ribose [extracellular space] <-> D-Ribose [periplasm] | several | - | - | -
L-serine transport via diffusion (extracellular to periplasm) | L-Serine [extracellular space] <-> L-Serine [periplasm] | several | - | - | -
Shikimate transport via diffusion (extracellular to periplasm) | Shikimate [extracellular space] <-> Shikimate [periplasm] | several | - | - | -
Spermidine transport via diffusion (extracellular to periplasm) | Spermidine [extracellular space] <-> Spermidine [periplasm] | several | - | - | -
UMP transport via diffusion (extracellular to periplasm) | UMP [extracellular space] <-> UMP [periplasm] | several | - | - | -
Uracil transport via diffusion (extracellular to periplasm) | Uracil [extracellular space] <-> Uracil [periplasm] | several | - | - | -
L-xylulose transport via diffusion (extracellular to periplasm) | L-Xylulose [extracellular space] <-> L-Xylulose [periplasm] | several | - | - | -
Zinc (Zn+2) transport via diffusion (extracellular to periplasm) | Zinc [extracellular space] <-> Zinc [periplasm] | several | - | - | -

Subsystem: Transport, Outer Membrane Porin